Protein sumoylation in Ceratocystis platani

Class: Protein modification. Proteins placed by automatic annotation (unreviewed entries).

Other members. Genes: nse2 (CFO_g83, A0A0F8B5Z1), uba2 (CFO_g2077, A0A0F8BSN7)
